MapMan bin: Cellular respiration > tricarboxylic acid cycle > succinate dehydrogenase complex > components > membrane-anchor component SDH4
Species: Setaria viridis
Database: MapMan bin assignment (PLAZA 5.0)
Identifier: 2.3.6.1.4
Parent bin: Cellular respiration > tricarboxylic acid cycle > succinate dehydrogenase complex > components

Genes assigned to this bin (1):
- LOC117849901 (succinate dehydrogenase subunit 4, mitochondrial)
